Vitamin B12 metabolism in Barnesiella intestinihominis ERR1204051
Subsystem of AGORA2 Barnesiella intestinihominis ERR1204051, a genome-scale metabolic model of Barnesiella intestinihominis ERR1204051, version 2.01. It holds 6 reactions.

- ATP + Cobinamide + proton <-> Adenosyl cobinamide + triphosphate(5-) in the cytosol. Cobinamide adenyltransferase (EC 2.5.1.17), no gene assigned.
- Adenosyl cobinamide + ATP -> Adenosyl cobinamide phosphate + ADP + proton in the cytosol. Adenosyl cobinamide kinase (EC 2.7.1.156), no gene assigned.
- Adenosyl cobinamide phosphate + GTP + proton -> Adenosine-GDP-cobinamide + Diphosphate in the cytosol. Adenosyl cobinamide phosphate guanyltransferase (EC 2.7.1.156), no gene assigned.
- Adenosine-GDP-cobinamide + N1-(alpha-D-ribosyl)-5,6-dimethylbenzimidazole -> Adenosylcobalamin + GMP + proton in the cytosol. Adenosylcobalamin 5-phosphate synthase (EC 3.1.3.73), no gene assigned.
- 2 S-Adenosyl-L-methionine + Coproporphyrinogen III -> 2 Carbon dioxide + 2 5-Deoxyadenosine + 2 L-methionine + Protoporphyrinogen IX in the cytosol. Oxygen Independent coproporphyrinogen-III oxidase (EC 1.3.99.22), no gene assigned.
- N1-(5-Phospho-alpha-D-ribosyl)-5,6-dimethylbenzimidazole + Water -> hydrogenphosphate + N1-(alpha-D-ribosyl)-5,6-dimethylbenzimidazole in the cytosol. alpha-ribazole 5-phosphate phosphatase (EC 3.1.3.-), no gene assigned.